Oxidative phosphorylation in Allosphingosinicella humi

Class: Energy metabolism. Proteins placed by automatic annotation (unreviewed entries).

Member: cytochrome-c oxidase (EC 7.1.1.9). Genes: ccoN (DF286_01650, A0A2U2J059), ctaD (DF286_09400, A0A2U2J455), ctaD (DF286_07125, A0A2U2J6J1)
  4 Fe(II)-[cytochrome c] + O2 + 8 H(+)(in) = 4 Fe(III)-[cytochrome c] + 2 H2O + 4 H(+)(out) [RHEA:11436]
Other members. Genes: ccoP (DF286_01665, A0A2U2J054)
